# Citrate cycle (TCA cycle) - Paenarthrobacter aurescens
KEGG pathway aau00020
Organism: Paenarthrobacter aurescens (Prokaryotes > Bacteria > Actinomycetota > Paenarthrobacter)
Derived from the reference map by orthology, which does not show that the pathway is active here.
Class: Metabolism > Carbohydrate metabolism

The citrate cycle (TCA cycle, Krebs cycle) is an important aerobic pathway for the final steps of the oxidation of carbohydrates and fatty acids. The cycle starts with acetyl-CoA, the activated form of acetate, derived from glycolysis and pyruvate oxidation for carbohydrates and from beta oxidation of fatty acids. The two-carbon acetyl group in acetyl-CoA is transferred to the four-carbon compound of oxaloacetate to form the six-carbon compound of citrate. In a series of reactions two carbons in citrate are oxidized to CO2 and the reaction pathway supplies NADH for use in the oxidative phosphorylation and other metabolic processes. The pathway also supplies important precursor metabolites including 2-oxoglutarate. At the end of the cycle the remaining four-carbon part is transformed back to oxaloacetate. According to the genome sequence data, many organisms seem to lack genes for the full cycle, but contain genes for specific segments.

Citrate cycle (TCA cycle, Krebs cycle) (module M00009, complete in this genome):
1. Acetyl-CoA + Oxaloacetate <=> Citrate. Citrate + CoA <=> Acetyl-CoA + H2O + Oxaloacetate (R00351, EC 2.3.3.1, 2.3.3.5). Catalysed by citrate synthase: gltA (AAur_2795); 2-methylcitrate synthase: gltA (AAur_1660), gltA (AAur_pTC20150).
2. Citrate <=> Isocitrate. Citrate <=> cis-Aconitate + H2O (R01325, EC 4.2.1.3). Catalysed by aconitate hydratase: acnA (AAur_1789). Then: Isocitrate <=> cis-Aconitate + H2O (R01900, EC 4.2.1.3). Catalysed by aconitate hydratase: acnA. Alternatively: Citrate <=> Isocitrate (R01324, EC 4.2.1.3). Catalysed by aconitate hydratase: acnA.
3. Isocitrate => 2-Oxoglutarate. Isocitrate + NADP+ <=> Oxalosuccinate + NADPH + H+ (R01899, EC 1.1.1.42). Catalysed by isocitrate dehydrogenase: AAur_1201. Then: Oxalosuccinate <=> 2-Oxoglutarate + CO2 (R00268, EC 1.1.1.42). Catalysed by isocitrate dehydrogenase: AAur_1201. Alternatively: Isocitrate + NADP+ <=> 2-Oxoglutarate + CO2 + NADPH + H+ (R00267, EC 1.1.1.42). Catalysed by isocitrate dehydrogenase: AAur_1201.
4. 2-Oxoglutarate + Enzyme N6-(lipoyl)lysine => [Dihydrolipoyllysine-residue succinyltransferase] S-succinyldihydrolipoyllysine. 2-Oxoglutarate + Thiamin diphosphate <=> 3-Carboxy-1-hydroxypropyl-ThPP + CO2 (R00621, EC 1.2.4.2). Catalysed by multifunctional 2-oxoglutarate metabolism enzyme: sucA (AAur_2635). Then: 3-Carboxy-1-hydroxypropyl-ThPP + Enzyme N6-(lipoyl)lysine <=> [Dihydrolipoyllysine-residue succinyltransferase] S-succinyldihydrolipoyllysine + Thiamin diphosphate (R03316, EC 1.2.4.2). Catalysed by multifunctional 2-oxoglutarate metabolism enzyme: sucA. Alternatively: 2-Oxoglutarate + Enzyme N6-(lipoyl)lysine <=> [Dihydrolipoyllysine-residue succinyltransferase] S-succinyldihydrolipoyllysine + CO2 (R01700, EC 1.2.4.2). Catalysed by multifunctional 2-oxoglutarate metabolism enzyme: sucA.
5. [Dihydrolipoyllysine-residue succinyltransferase] S-succinyldihydrolipoyllysine <=> Succinyl-CoA + Enzyme N6-(dihydrolipoyl)lysine. Succinyl-CoA + Enzyme N6-(dihydrolipoyl)lysine <=> CoA + [Dihydrolipoyllysine-residue succinyltransferase] S-succinyldihydrolipoyllysine (R02570, EC 2.3.1.61). Catalysed by multifunctional 2-oxoglutarate metabolism enzyme: sucA.
6. Enzyme N6-(dihydrolipoyl)lysine <=> Enzyme N6-(lipoyl)lysine. Enzyme N6-(dihydrolipoyl)lysine + NAD+ <=> Enzyme N6-(lipoyl)lysine + NADH + H+ (R07618, EC 1.8.1.4). Catalysed by dihydrolipoyl dehydrogenase: lpdA (AAur_1756).
7. Succinyl-CoA <=> Succinate. ATP + Succinate + CoA <=> ADP + Orthophosphate + Succinyl-CoA (R00405, EC 6.2.1.5). Catalysed by succinyl-CoA synthetase alpha subunit: sucD (AAur_1045); succinyl-CoA synthetase beta subunit: sucC (AAur_1044).
8. Succinate <=> Fumarate. Quinone + Succinate <=> Hydroquinone + Fumarate (R02164, EC 1.3.5.1). Catalysed by succinate dehydrogenase flavoprotein subunit: AAur_0568, sdhA (AAur_1245); succinate dehydrogenase iron-sulfur subunit: sdhB (AAur_1244); succinate dehydrogenase cytochrome b subunit: sdhC (AAur_1247); succinate dehydrogenase membrane anchor subunit: AAur_1246.
9. Fumarate <=> (S)-Malate. (S)-Malate <=> Fumarate + H2O (R01082, EC 4.2.1.2). Catalysed by fumarate hydratase, class II: fumC (AAur_1299).
10. (S)-Malate => Oxaloacetate. (S)-Malate + NAD+ <=> Oxaloacetate + NADH + H+ (R00342, EC 1.1.1.37). Catalysed by malate dehydrogenase: mdh (AAur_0570). Alternatively: (S)-Malate + Quinone <=> Oxaloacetate + Hydroquinone (R00361, EC 1.1.5.4). Catalysed by malate dehydrogenase (quinone): mqo (AAur_2520).

Pyruvate oxidation, pyruvate => acetyl-CoA (module M00307, complete in this genome):
1. Pyruvate + Thiamin diphosphate => 2-(alpha-Hydroxyethyl)thiamine diphosphate. Pyruvate + Thiamin diphosphate <=> 2-(alpha-Hydroxyethyl)thiamine diphosphate + CO2 (R00014, EC 1.2.4.1). Catalysed by pyruvate dehydrogenase E1 component: aceE (AAur_1912), AAur_2433, AAur_3391.
2. 2-(alpha-Hydroxyethyl)thiamine diphosphate + Enzyme N6-(lipoyl)lysine <=> [Dihydrolipoyllysine-residue acetyltransferase] S-acetyldihydrolipoyllysine + Thiamin diphosphate (R03270, EC 1.2.4.1). Catalysed by pyruvate dehydrogenase E1 component: aceE, AAur_2433, AAur_3391.
3. [Dihydrolipoyllysine-residue acetyltransferase] S-acetyldihydrolipoyllysine <=> Acetyl-CoA + Enzyme N6-(dihydrolipoyl)lysine. Acetyl-CoA + Enzyme N6-(dihydrolipoyl)lysine <=> CoA + [Dihydrolipoyllysine-residue acetyltransferase] S-acetyldihydrolipoyllysine (R02569, EC 2.3.1.12). Catalysed by pyruvate dehydrogenase E2 component (dihydrolipoyllysine-residue acetyltransferase): AAur_1755.
* Alternative to steps 1-3: Pyruvate => Acetyl-CoA. Pyruvate + CoA + NAD+ <=> Acetyl-CoA + CO2 + NADH + H+ (R00209, EC 1.2.1.104). Catalysed by pyruvate dehydrogenase E1 component: aceE, AAur_2433, AAur_3391; dihydrolipoyl dehydrogenase: lpdA; pyruvate dehydrogenase E2 component (dihydrolipoyllysine-residue acetyltransferase): AAur_1755.
4. Enzyme N6-(dihydrolipoyl)lysine <=> Enzyme N6-(lipoyl)lysine. Reaction R07618 (lpdA), as in step 6 of module M00009.

Further reactions:
* Oxaloacetate => Phosphoenolpyruvate. GTP + Oxaloacetate <=> GDP + Phosphoenolpyruvate + CO2 (R00431, EC 4.1.1.32). Catalysed by phosphoenolpyruvate carboxykinase (GTP): AAur_0832.
* Oxaloacetate => Phosphoenolpyruvate. ITP + Oxaloacetate <=> IDP + Phosphoenolpyruvate + CO2 (R00726, EC 4.1.1.32). Catalysed by phosphoenolpyruvate carboxykinase (GTP): AAur_0832.
* Pyruvate => Oxaloacetate. ATP + Pyruvate + HCO3- <=> ADP + Orthophosphate + Oxaloacetate (R00344, EC 6.4.1.1). Catalysed by pyruvate carboxylase: pyc (AAur_1686), pyc (AAur_pTC10073).

Compounds on the reference map, across all species:
Pyruvate; Acetyl-CoA; 2-Oxoglutarate; Oxaloacetate; Succinate; Thiamin diphosphate; Phosphoenolpyruvate; Succinyl-CoA; Fumarate; (S)-Malate; Citrate; Isocitrate; cis-Aconitate; 2-(alpha-Hydroxyethyl)thiamine diphosphate; Oxalosuccinate; 3-Carboxy-1-hydroxypropyl-ThPP; Enzyme N6-(lipoyl)lysine; Enzyme N6-(dihydrolipoyl)lysine; [Dihydrolipoyllysine-residue succinyltransferase] S-succinyldihydrolipoyllysine; [Dihydrolipoyllysine-residue acetyltransferase] S-acetyldihydrolipoyllysine

Modules complete in this genome:
* Citrate cycle, first carbon oxidation, oxaloacetate => 2-oxoglutarate (M00010)
* Citrate cycle, second carbon oxidation, 2-oxoglutarate => oxaloacetate (M00011)
* Gluconeogenesis, oxaloacetate => fructose-6P (M00003)
* Citrate cycle (TCA cycle, Krebs cycle) (M00009)
* Pyruvate oxidation, pyruvate => acetyl-CoA (M00307)
* Methylcitrate cycle (M00982)

Related pathways:
* Glycolysis / Gluconeogenesis; Ascorbate and aldarate metabolism; Fatty acid biosynthesis; Fatty acid degradation; Oxidative phosphorylation; Arginine biosynthesis; Alanine, aspartate and glutamate metabolism; Valine, leucine and isoleucine degradation; Tyrosine metabolism; D-Amino acid metabolism; Glyoxylate and dicarboxylate metabolism
